NAD Metabolism in Chloroflexus aggregans DSM 9485
Subsystem of EMBL GEMs Chloroflexus aggregans DSM 9485, a genome-scale metabolic model of Chloroflexus aggregans DSM 9485. It holds 5 reactions and 3 genes.
The model file names no subsystems; reactions are grouped by the subsystem or pathway that their identifiers have in BiGG, VMH, KEGG or MetaCyc, so a group may be only a fragment of its pathway.

1. Nicotinate-mononucleotide adenylyltransferase (NADS2), EC 6.3.5.1
   ATP + Deamino-NAD+ + L-Glutamine + H2O → AMP + L-Glutamate + H+ + NAD+ + Diphosphate  (cytosol)
   Genes: WP_015941262.1

2. Nicotinamide ribonucleotide phosphohydrolase (NMNHYD), EC 3.1.3.5
   H2O + NMN → Phosphate + N Ribosylnicotinamide C11H15N2O5  (cytosol)
   Genes: WP_015940831.1

3. Purine nucleoside phosphorylase (PNP), EC 2.4.2.1
   Phosphate + N Ribosylnicotinamide C11H15N2O5 ⇌ H+ + Nicotinamide + Alpha-D-Ribose 1-phosphate  (cytosol)
   Genes: WP_012616052.1

4. Nucleotide phosphatase (NP1), EC 2.4.2.1
   H+ + Nicotinate + Alpha-D-Ribose 1-phosphate → Phosphate + Nicotinate D-ribonucleoside  (cytosol)
   Genes: WP_012616052.1

5. Nicotinate D-ribonucleotide synthase (ATP) (NICRNS), EC 2.7.1.173
   ATP + Nicotinate D-ribonucleoside → ADP + H+ + Nicotinate D-ribonucleotide  (cytosol)
   Genes: WP_015940831.1

Genes: WP_015941262.1, WP_015940831.1, WP_012616052.1